Glycolysis in Vairimorpha ceranae

Class: Carbohydrate degradation. Proteins placed by automatic annotation (unreviewed entries).

Sub-pathway: D-glyceraldehyde 3-phosphate and glycerone phosphate from D-glucose
Step 2 of 4: glucose-6-phosphate isomerase (EC 5.3.1.9). Genes: pgi (AAJ76_1200023091, A0A0F9YT99)
  alpha-D-glucose 6-phosphate = beta-D-fructose 6-phosphate [RHEA:11816]
Step 3 of 4: 6-phosphofructokinase (EC 2.7.1.11). Genes: AAJ76_400035759 (A0A0F9YV34)
  beta-D-fructose 6-phosphate + ATP = beta-D-fructose 1,6-bisphosphate + ADP + H(+) [RHEA:16109]

Sub-pathway: D-glyceraldehyde 3-phosphate from glycerone phosphate
Step 1 of 1: triose-phosphate isomerase (EC 5.3.1.1). Genes: AAJ76_1400049530 (A0A0F9YT25)
  D-glyceraldehyde 3-phosphate = dihydroxyacetone phosphate [RHEA:18585]

Sub-pathway: pyruvate from D-glyceraldehyde 3-phosphate
Step 1 of 5: glyceraldehyde-3-phosphate dehydrogenase (phosphorylating) (EC 1.2.1.12); glyceraldehyde-3-phosphate dehydrogenase (NAD(P)(+)) (phosphorylating) (EC 1.2.1.59). Genes: AAJ76_4000112883 (A0A0F9YVB9)
  D-glyceraldehyde 3-phosphate + phosphate + NAD(+) = (2R)-3-phospho-glyceroyl phosphate + NADH + H(+) [RHEA:10300]
Step 4 of 5: phosphopyruvate hydratase (EC 4.2.1.11). Genes: AAJ76_4300015194 (A0A0F9WPC2)
  (2R)-2-phosphoglycerate = phosphoenolpyruvate + H2O [RHEA:10164]
Step 5 of 5: pyruvate kinase (EC 2.7.1.40). Genes: AAJ76_5600016640 (A0A0F9YPP8)
  pyruvate + ATP = phosphoenolpyruvate + ADP + H(+) [RHEA:18157]

Not placed at a step:
Other members. Genes: AAJ76_700042757 (A0A0F9WHH0), AAJ76_5000123970 (A0A0F9YUZ8)
